Organism: Stakelama sediminis. Proteins placed by automatic annotation (unreviewed entries).

Sub-pathway: (S)-malate from isocitrate
Step 2 of 2: malate synthase (EC 2.3.3.9). Genes: glcB (FHR23_001604, A0A840YY40)
  glyoxylate + acetyl-CoA + H2O = (S)-malate + CoA + H(+) [RHEA:18181]

Pathway: glyoxylate cycle (carbohydrate metabolism) in Stakelama sediminis.
